EMBL GEMs Pseudomonas kuykendallii NRRL B 59562: Phosphate and sulfur
Organism: Pseudomonas kuykendallii NRRL B 59562
8 reactions and 2 genes.
The model file names no subsystems; reactions are grouped by the subsystem or pathway that their identifiers have in BiGG, VMH, KEGG or MetaCyc, so a group may be only a fragment of its pathway.

1. FMN dependent monooxygenase  ethanesulfonate (FDMO1)
   O2 + Ethanesulfonate + Flavin mononucleotide reduced -> Acetaldehyde + FMN + H+ + H2O + Sulfite  (cytosol)
   Genes: WP_090224784.1

2. Sulfite reductase  NADPH2 (SULR_1), EC 1.8.1.2
   4 H+ + 3 Nicotinamide adenine dinucleotide phosphate - reduced + Sulfite -> 3 H2O + Hydrogen sulfide + 3 Nicotinamide adenine dinucleotide phosphate  (cytosol)
   Genes: WP_090226913.1

3. FmnRD dependent monooxygenase  methanesulfonate (FDMO_1)
   Methanesulfonate + O2 + Flavin mononucleotide reduced -> Formaldehyde + FMN + H+ + H2O + Sulfite  (cytosol)
   Genes: WP_090224784.1

4. FMN dependent monooxygenase  butanesulfonate (FDMO2_1)
   O2 + Butanesulfonate + Flavin mononucleotide reduced -> Butanal + FMN + H+ + H2O + Sulfite  (cytosol)
   Genes: WP_090224784.1

5. FMN dependent monooxygenase  hexanesulfonate (FDMO3_1)
   O2 + Flavin mononucleotide reduced + Hexanesulfonate -> FMN + H+ + H2O + Sulfite + Hexanal  (cytosol)
   Genes: WP_090224784.1

6. FMN dependent monooxygenase  taurine (FDMO4_1)
   O2 + Taurine + Flavin mononucleotide reduced -> FMN + H+ + H2O + Sulfite + Aminoacetaldehyde  (cytosol)
   Genes: WP_090224784.1

7. FMN dependent monooxygenase  sulfoacetate (FDMO5_1)
   O2 + Flavin mononucleotide reduced + Sulfoacetate -> FMN + Glyoxylate + H+ + H2O + Sulfite  (cytosol)
   Genes: WP_090224784.1

8. FMN dependent monooxygenase  isethionate (FDMO6_1)
   O2 + Flavin mononucleotide reduced + Isethionate -> FMN + Glycolaldehyde + H+ + H2O + Sulfite  (cytosol)
   Genes: WP_090224784.1

Genes: WP_090224784.1, WP_090226913.1